L-proline degradation into L-glutamate in Hydrocarboniclastica marina

Class: Amino-acid degradation. Proteins placed by automatic annotation (unreviewed entries).

Sub-pathway: L-glutamate from L-proline
Step 2 of 2: L-glutamate gamma-semialdehyde dehydrogenase (EC 1.2.1.88); proline dehydrogenase (EC 1.5.5.2). Genes: soil367_06575 (A0A4P7XF98)
  L-glutamate 5-semialdehyde + NAD(+) + H2O = L-glutamate + NADH + 2 H(+) [RHEA:30235]
  L-proline + a quinone = (S)-1-pyrroline-5-carboxylate + a quinol + H(+) [RHEA:23784]
